Organism: Gillisia mitskevichiae. Proteins placed by automatic annotation (unreviewed entries).

Sub-pathway: pyridoxine 5'-phosphate from D-erythrose 4-phosphate
Step 3 of 5: phosphoserine transaminase (EC 2.6.1.52). Genes: serC (BC962_1501, A0A495PUM5)
  4-(phosphooxy)-L-threonine + 2-oxoglutarate = (R)-3-hydroxy-2-oxo-4-phosphooxybutanoate + L-glutamate [RHEA:16573]
  O-phospho-L-serine + 2-oxoglutarate = 3-phosphooxypyruvate + L-glutamate [RHEA:14329]
Step 5 of 5: pyridoxine 5'-phosphate synthase (EC 2.6.99.2). Genes: pdxJ (BC962_0954, A0A495PZW1)
  3-amino-2-oxopropyl phosphate + 1-deoxy-D-xylulose 5-phosphate = pyridoxine 5'-phosphate + phosphate + 2 H2O + H(+) [RHEA:15265]

Pathway: pyridoxine 5'-phosphate biosynthesis (cofactor biosynthesis) in Gillisia mitskevichiae.
